MapMan bin: Protein translocation > peroxisome > importomer translocation system > cargo-receptor system
Species: Arabidopsis thaliana
Database: MapMan bin assignment (MapMan store resource 532)
Identifier: 23.4.1.1
Parent bin: Protein translocation > peroxisome > importomer translocation system
Child terms with annotated genes: Protein translocation > peroxisome > importomer translocation system > cargo-receptor system > component Pex5 (1); Protein translocation > peroxisome > importomer translocation system > cargo-receptor system > component Pex7 (1)

Protein translocation > peroxisome > importomer translocation system > cargo-receptor system > component Pex5 (1):
- PEX5 (peroxin 5)

Protein translocation > peroxisome > importomer translocation system > cargo-receptor system > component Pex7 (1):
- PEX7 (peroxin 7)
